Complex: Predicted complex CMD1-MLC1-MYO2-MYO4 and others
Organism: Saccharomyces cerevisiae S288C
Complex Portal accession: CPX-27631

Components:
1. CMD1 (Calmodulin, UniProt P06787)
2. MYO2 (Myosin-2, UniProt P19524)
3. MYO4 (Myosin-4, UniProt P32492)
4. SHE2 (SWI5-dependent HO expression protein 2, UniProt P36068)
5. SHE3 (SWI5-dependent HO expression protein 3, UniProt P38272)
6. SHE4 (SWI5-dependent HO expression protein 4, UniProt P51534)
7. MLC1 (Myosin light chain 1, UniProt P53141)

Evidence: machine learning method evidence used in automatic assertion (ECO:0008004)